IMP biosynthesis via de novo pathway in Gluconacetobacter johannae

Class: Purine metabolism. Proteins placed by automatic annotation (unreviewed entries).

Sub-pathway: IMP from 5-formamido-1-(5-phospho-D-ribosyl)imidazole-4-carboxamide
Step 1 of 1: IMP cyclohydrolase (EC 3.5.4.10); phosphoribosylaminoimidazolecarboxamide formyltransferase (EC 2.1.2.3). Genes: purH (HLH21_15620, A0A7W4J9X6)
  IMP + H2O = 5-formamido-1-(5-phospho-D-ribosyl)imidazole-4-carboxamide [RHEA:18445]
  (6R)-10-formyltetrahydrofolate + 5-amino-1-(5-phospho-beta-D-ribosyl)imidazole-4-carboxamide = 5-formamido-1-(5-phospho-D-ribosyl)imidazole-4-carboxamide + (6S)-5,6,7,8-tetrahydrofolate [RHEA:22192]

Sub-pathway: N(1)-(5-phospho-D-ribosyl)glycinamide from 5-phospho-alpha-D-ribose 1-diphosphate
Step 1 of 2: amidophosphoribosyltransferase (EC 2.4.2.14). Genes: purF (HLH21_09280, A0A7W4J7P9)
  5-phospho-beta-D-ribosylamine + L-glutamate + diphosphate = 5-phospho-alpha-D-ribose 1-diphosphate + L-glutamine + H2O [RHEA:14905]
Step 2 of 2: phosphoribosylamine--glycine ligase (EC 6.3.4.13). Genes: purD (HLH21_09325, A0A7W4P6Q5)
  5-phospho-beta-D-ribosylamine + glycine + ATP = N(1)-(5-phospho-beta-D-ribosyl)glycinamide + ADP + phosphate + H(+) [RHEA:17453]

Sub-pathway: N(2)-formyl-N(1)-(5-phospho-D-ribosyl)glycinamide from N(1)-(5-phospho-D-ribosyl)glycinamide (10-formyl THF route)
Step 1 of 1: phosphoribosylglycinamide formyltransferase 1 (EC 2.1.2.2). Genes: purN (HLH21_01440, A0A7W4J4M7)
  N(1)-(5-phospho-beta-D-ribosyl)glycinamide + (6R)-10-formyltetrahydrofolate = N(2)-formyl-N(1)-(5-phospho-beta-D-ribosyl)glycinamide + (6S)-5,6,7,8-tetrahydrofolate + H(+) [RHEA:15053]

Sub-pathway: 5-amino-1-(5-phospho-D-ribosyl)imidazole from N(2)-formyl-N(1)-(5-phospho-D-ribosyl)glycinamide
Step 1 of 2: phosphoribosylformylglycinamidine synthase (EC 6.3.5.3). Genes: purL (HLH21_10480, A0A7W4P3T0), purS (HLH21_10495, A0A7W4P6Y8)
  N(2)-formyl-N(1)-(5-phospho-beta-D-ribosyl)glycinamide + L-glutamine + ATP + H2O = 2-formamido-N(1)-(5-O-phospho-beta-D-ribosyl)acetamidine + L-glutamate + ADP + phosphate + H(+) [RHEA:17129]
Step 1 of 2: phosphoribosylformylglycinamidine synthase (EC 6.3.5.3); glutaminase (EC 3.5.1.2). Genes: purQ (HLH21_10485, A0A7W4P5N7)
  N(2)-formyl-N(1)-(5-phospho-beta-D-ribosyl)glycinamide + L-glutamine + ATP + H2O = 2-formamido-N(1)-(5-O-phospho-beta-D-ribosyl)acetamidine + L-glutamate + ADP + phosphate + H(+) [RHEA:17129]
  L-glutamine + H2O = L-glutamate + NH4(+) [RHEA:15889]
Step 2 of 2: phosphoribosylformylglycinamidine cyclo-ligase (EC 6.3.3.1). Genes: purM (HLH21_01445, A0A7W4J515)
  2-formamido-N(1)-(5-O-phospho-beta-D-ribosyl)acetamidine + ATP = 5-amino-1-(5-phospho-beta-D-ribosyl)imidazole + ADP + phosphate + H(+) [RHEA:23032]

Sub-pathway: 5-amino-1-(5-phospho-D-ribosyl)imidazole-4-carboxylate from 5-amino-1-(5-phospho-D-ribosyl)imidazole (N5-CAIR route)
Step 1 of 2: 5-(carboxyamino)imidazole ribonucleotide synthase (EC 6.3.4.18). Genes: purK (HLH21_07610, A0A7W4P6E0)
  5-amino-1-(5-phospho-beta-D-ribosyl)imidazole + hydrogencarbonate + ATP = 5-carboxyamino-1-(5-phospho-D-ribosyl)imidazole + ADP + phosphate + 2 H(+) [RHEA:19317]
Step 2 of 2: 5-(carboxyamino)imidazole ribonucleotide mutase (EC 5.4.99.18). Genes: purE (HLH21_07605, A0A7W4P3E8)
  5-carboxyamino-1-(5-phospho-D-ribosyl)imidazole + H(+) = 5-amino-1-(5-phospho-D-ribosyl)imidazole-4-carboxylate [RHEA:13193]

Sub-pathway: 5-amino-1-(5-phospho-D-ribosyl)imidazole-4-carboxamide from 5-amino-1-(5-phospho-D-ribosyl)imidazole-4-carboxylate
Step 1 of 2: phosphoribosylaminoimidazolesuccinocarboxamide synthase (EC 6.3.2.6). Genes: purC (HLH21_10500, A0A7W4J7W2)
  5-amino-1-(5-phospho-D-ribosyl)imidazole-4-carboxylate + L-aspartate + ATP = (2S)-2-[5-amino-1-(5-phospho-beta-D-ribosyl)imidazole-4-carboxamido]succinate + ADP + phosphate + 2 H(+) [RHEA:22628]
Step 2 of 2: adenylosuccinate lyase (EC 4.3.2.2). Genes: HLH21_10510 (A0A7W4J7X9)
  (2S)-2-[5-amino-1-(5-phospho-beta-D-ribosyl)imidazole-4-carboxamido]succinate = 5-amino-1-(5-phospho-beta-D-ribosyl)imidazole-4-carboxamide + fumarate [RHEA:23920]
  N(6)-(1,2-dicarboxyethyl)-AMP = fumarate + AMP [RHEA:16853]

Sub-pathway: formate from 10-formyl-5,6,7,8-tetrahydrofolate
Step 1 of 1: formyltetrahydrofolate deformylase (EC 3.5.1.10). Genes: purU (HLH21_07615, A0A7W4J6X3), purU (HLH21_10105, A0A7W4P6W5)
  (6R)-10-formyltetrahydrofolate + H2O = (6S)-5,6,7,8-tetrahydrofolate + formate + H(+) [RHEA:19833]
